Bacterial secretion system - Shewanella piezotolerans
KEGG pathway swp03070
Organism: Shewanella piezotolerans (Prokaryotes > Bacteria > other Gammaproteobacteria > Shewanella)
Projected from a reference pathway through KEGG orthologs, so not all of it need apply to this organism.
Class: Environmental Information Processing > Membrane transport

[Genes]
- swp_0516: Outer membrane efflux protein [K12340]
- swp_0763: Type I secretion outer membrane protein, TolC [K12340]
- swp_1019: Type I secretion membrane fusion protein, HlyD [K11003]
- swp_1017: Type I secretion system ATPase, HlyB [K11004]
- swp_0186: Type II and III secretion system protein:NolW-like protein [K02453]
- swp_0185: General secretion pathway protein [K02452]
